MapMan bin: Cytoskeleton organisation > nuclear dynamics > nuclear shape determination > CRWN-interacting protein (KAKU4)
Species: Calamus simplicifolius
Database: MapMan bin assignment (PLAZA 5.0)
Identifier: 20.4.3.2
Parent bin: Cytoskeleton organisation > nuclear dynamics > nuclear shape determination

Genes assigned to this bin (8):
CALSI_Maker00001288, CALSI_Maker00018006, CALSI_Maker00030958, CALSI_Maker00030959, CALSI_Maker00030975, CALSI_Maker00046371, CALSI_Maker00049007, CALSI_Maker00050496
